Pathway: VEGF signaling pathway - Myotis brandtii (Brandt's bat)
KEGG pathway myb04370
Organism: Myotis brandtii (Brandt's bat) (Eukaryotes > Animals > Mammals > Chiroptera)
Projected from a reference pathway through KEGG orthologs, so not all of it need apply to this organism.
Class: Environmental Information Processing > Signal transduction

There is now much evidence that VEGFR-2 is the major mediator of VEGF-driven responses in endothelial cells and it is considered to be a crucial signal transducer in both physiologic and pathologic angiogenesis. The binding of VEGF to VEGFR-2 leads to a cascade of different signaling pathways, resulting in the up-regulation of genes involved in mediating the proliferation and migration of endothelial cells and promoting their survival and vascular permeability. For example, the binding of VEGF to VEGFR-2 leads to dimerization of the receptor, followed by intracellular activation of the PLCgamma;PKC-Raf kinase-MEK-mitogen-activated protein kinase (MAPK) pathway and subsequent initiation of DNA synthesis and cell growth, whereas activation of the phosphatidylinositol 3' -kinase (PI3K)-Akt pathway leads to increased endothelial-cell survival. Activation of PI3K, FAK, and p38 MAPK is implicated in cell migration signaling.

## Interactions and regulation (reference wiring, genes placed by orthology)
VEGFA activates KDR.
KDR activates SH2D2A, PLCG1/PLCG2, SHC2, PTK2, PXN, CDC42/102239987 [CDC42], PIK3CA group (PIK3CA, PIK3CD, PIK3CB, PIK3R1, PIK3R2, PIK3R3) and SRC.
PLCG1/PLCG2 activates PPP3CA group (PPP3CA, PPP3CB, PPP3CC, PPP3R2, PPP3R1), PLA2G4D group (PLA2G4D, PLA2G4F, PLA2G4A, PLA2G4E) and NOS3 via Calcium cation.
PLCG1/PLCG2 activates PRKCA/PRKCB/PRKCG via Diacylglycerol.
PLCG1/PLCG2 binds SH2D2A.
PRKCA/PRKCB/PRKCG activates RAF1.
PRKCA/PRKCB/PRKCG activates SPHK1/SPHK2 by phosphorylation.
SPHK1/SPHK2 acts indirectly on HRAS/KRAS/NRAS.
HRAS/KRAS/NRAS activates RAF1.
RAF1 activates MAP2K1/MAP2K2 by phosphorylation.
MAP2K1/MAP2K2 activates MAPK1/MAPK3 by phosphorylation.
MAPK1/MAPK3 activates PLA2G4D group.
PPP3CA group activates NFATC2 by dephosphorylation.
NFATC2 induces expression of PTGS2.
SRC activates PIK3CA group.
PIK3CA group activates RAC1/RAC2/RAC3 and AKT1/AKT2/AKT3 via Phosphatidylinositol-3,4,5-trisphosphate.
AKT1/AKT2/AKT3 activates NOS3 by phosphorylation.
AKT1/AKT2/AKT3 inhibits CASP9 and BAD by phosphorylation.
CDC42/102239987 [CDC42] activates MAPK14 group (MAPK14, MAPK12, MAPK11, MAPK13).
MAPK14 group activates MAPKAPK3/102245701 [MAPKAPK2]/102261760 [MAPKAPK2] by phosphorylation.
MAPKAPK3/102245701 [MAPKAPK2]/102261760 [MAPKAPK2] activates HSPB1 by phosphorylation.

## Genes
BAD (102239479): BCL2 associated agonist of cell death [K02158]
PIK3CA (102239669): phosphatidylinositol-4,5-bisphosphate 3-kinase catalytic subunit alpha [K00922; EC 2.7.1.153]
102239987: cell division control protein 42 homolog [K04393]
RAC2 (102239988): ras-related C3 botulinum toxin substrate 2 (rho family, small GTP binding protein Rac2) [K07860]
MAP2K1 (102240696): mitogen-activated protein kinase kinase 1 [K04368; EC 2.7.12.2]
MAPKAPK3 (102241413): mitogen-activated protein kinase-activated protein kinase 3 [K04444; EC 2.7.11.1]
PLA2G4D (102241902): phospholipase A2 group IVD [K16342; EC 3.1.1.4]
PIK3R1 (102242302): phosphoinositide-3-kinase regulatory subunit 1 [K02649]
PLA2G4F (102242502): phospholipase A2 group IVF [K16342; EC 3.1.1.4]
PRKCB (102243136): protein kinase C beta [K19662; EC 2.7.11.13]
KRAS (102244940): KRAS proto-oncogene, GTPase [K07827]
HSPB1 (102244977): heat shock protein family B (small) member 1 [K04455]
PTK2 (102245460): protein tyrosine kinase 2 [K05725; EC 2.7.10.2]
MAP2K2 (102245571): mitogen-activated protein kinase kinase 2 [K04369; EC 2.7.12.2]
MAPK1 (102245641): mitogen-activated protein kinase 1 [K04371; EC 2.7.11.24]
102245701: MAP kinase-activated protein kinase 2 [K04443; EC 2.7.11.1]
PPP3CA (102245752): protein phosphatase 3 catalytic subunit alpha [K04348; EC 3.1.3.16]
NFATC2 (102246844): nuclear factor of activated T-cells 2 [K17332]
PPP3R2 (102247129): protein phosphatase 3 regulatory subunit B, beta [K06268]
SRC (102247553): SRC proto-oncogene, non-receptor tyrosine kinase [K05704; EC 2.7.10.2]
NRAS (102247606): neuroblastoma RAS viral oncogene homolog [K07828]
MAPK14 (102248097): mitogen-activated protein kinase 14 [K04441; EC 2.7.11.24]
PLCG1 (102248243): phospholipase C gamma 1 [K01116; EC 3.1.4.11]
RAC3 (102249503): ras-related C3 botulinum toxin substrate 3 (rho family, small GTP binding protein Rac3) [K07861]
PRKCG (102249897): protein kinase C gamma [K19663; EC 2.7.11.13]
PPP3R1 (102250711): protein phosphatase 3 regulatory subunit B, alpha [K06268]
AKT1 (102251050): RAC-alpha serine/threonine-protein kinase [K04456; EC 2.7.11.1]
PPP3CB (102251300): protein phosphatase 3 catalytic subunit beta [K04348; EC 3.1.3.16]
SHC2 (102251506): SHC adaptor protein 2 [K17447]
PIK3CD (102252921): phosphatidylinositol-4,5-bisphosphate 3-kinase catalytic subunit delta [K00922; EC 2.7.1.153]
PIK3R2 (102253405): phosphoinositide-3-kinase regulatory subunit 2 [K02649]
PXN (102253973): paxillin [K05760]
RAF1 (102254003): Raf-1 proto-oncogene, serine/threonine kinase [K04366; EC 2.7.11.1]
SPHK1 (102254173): sphingosine kinase 1 [K04718; EC 2.7.1.91]
AKT2 (102254191): AKT serine/threonine kinase 2 [K04456; EC 2.7.11.1]
VEGFA (102254357): vascular endothelial growth factor A [K05448]
MAPK12 (102254628): mitogen-activated protein kinase 12 [K04441; EC 2.7.11.24]
AKT3 (102254864): AKT serine/threonine kinase 3 [K04456; EC 2.7.11.1]
CASP9 (102254877): caspase 9 [K04399; EC 3.4.22.62]
MAPK11 (102254920): mitogen-activated protein kinase 11 [K04441; EC 2.7.11.24]
MAPK3 (102255250): mitogen-activated protein kinase 3 [K04371; EC 2.7.11.24]
SPHK2 (102255740): sphingosine kinase 2 [K04718; EC 2.7.1.91]
KDR (102256532): kinase insert domain receptor [K05098; EC 2.7.10.1]
NOS3 (102256555): nitric oxide synthase 3 [K13242; EC 1.14.13.39]
CDC42 (102257260): cell division cycle 42 [K04393]
SH2D2A (102257927): SH2 domain containing 2A [K08273]
PIK3R3 (102258430): phosphoinositide-3-kinase regulatory subunit 3 [K02649]
PLA2G4A (102259120): phospholipase A2 group IVA [K16342; EC 3.1.1.4]
RAC1 (102259160): ras-related C3 botulinum toxin substrate 1 (rho family, small GTP binding protein Rac1) [K04392]
PTGS2 (102259598): prostaglandin-endoperoxide synthase 2 [K11987; EC 1.14.99.1]
PIK3CB (102260487): phosphatidylinositol-4,5-bisphosphate 3-kinase catalytic subunit beta [K00922; EC 2.7.1.153]
PRKCA (102260557): protein kinase C alpha [K02677; EC 2.7.11.13]
PLA2G4E (102260953): phospholipase A2 group IVE [K16342; EC 3.1.1.4]
PLCG2 (102261553): phospholipase C gamma 2 [K05859; EC 3.1.4.11]
102261760: MAP kinase-activated protein kinase 2-like [K04443; EC 2.7.11.1]
HRAS (102263667): HRas proto-oncogene, GTPase [K02833]
PPP3CC (102264111): protein phosphatase 3 catalytic subunit gamma [K04348; EC 3.1.3.16]
MAPK13 (106723559): mitogen-activated protein kinase 13 [K04441; EC 2.7.11.24]

## Compounds on the reference map, across all species
Calcium cation; Diacylglycerol; Nitric oxide; D-myo-Inositol 1,4,5-trisphosphate; Prostaglandin I2; Phosphatidylinositol-3,4,5-trisphosphate

## Related pathways
Arachidonic acid metabolism; MAPK signaling pathway; Calcium signaling pathway; PI3K-Akt signaling pathway; Focal adhesion
